# Methane metabolism - Flagellimonas maritima
KEGG pathway spon00680
Organism: Flagellimonas maritima (Prokaryotes > Bacteria > Bacteroidota > Flagellimonas)
Derived from the reference map by orthology, which does not show that the pathway is active here.
Class: Metabolism > Energy metabolism

Methane is metabolized principally by methanotrophs and methanogens in the global carbon cycle. Methanotrophs consume methane as the only source of carbon, while methanogens produce methane as a metabolic byproduct. Methylotrophs, which are microorganisms that can obtain energy for growth by oxidizing one-carbon compounds, such as methanol and methane, are situated between methanotrophs and methanogens. Methanogens can obtain energy for growth by converting a limited number of substrates to methane under anaerobic conditions. Three types of methanogenic pathways are known: CO2 to methane, methanol to methane, and acetate to methane. Methanogens use 2-mercaptoethanesulfonate (CoM; coenzyme M) as the terminal methyl carrier in methanogenesis and have four enzymes for CoM biosynthesis. Coenzyme B-Coenzyme M heterodisulfide reductase (Hdr), requiring for the final reaction steps of methanogenic pathway, is divided into two types: cytoplasmic HdrABC in most methanogens and membrane-bound HdrED in Methanosarcina species. In methanotrophs and methyltrophs methane is oxidized to form formaldehyde, which is at the diverging point for further oxidation to CO2 for energy source and assimilation for biosynthesis. There are three pathways that convert formaldehyde to C2 or C3 compounds: serine pathway, ribulose monophosphate pathway, and xylulose monophosphate pathway. The first two pathways are found in prokaryotes and the third is found in yeast. As a special case of methylotrophs, various amines can be used as carbon sources in trimethylamine metabolism.

Serine biosynthesis, glycerate-3P => serine (module M00020, partly present)
Step 1: 3-Phospho-D-glycerate => 3-Phosphonooxypyruvate. 3-Phospho-D-glycerate + NAD+ <=> 3-Phosphonooxypyruvate + NADH + H+ (R01513, EC 1.1.1.95). Catalysed by D-3-phosphoglycerate dehydrogenase / 2-oxoglutarate reductase: serA (HME9304_00043), HME9304_01905, HME9304_03040.
Step 2: 3-Phosphonooxypyruvate => O-Phospho-L-serine. O-Phospho-L-serine + 2-Oxoglutarate <=> 3-Phosphonooxypyruvate + L-Glutamate (R04173, EC 2.6.1.52). Catalysed by phosphoserine aminotransferase: serC (HME9304_03041).
Step 3: O-Phospho-L-serine => L-Serine. Reaction R00582. No gene is listed for this step.

Formaldehyde assimilation, xylulose monophosphate pathway (module M00344, partly present)
Step 1: Formaldehyde => Glycerone. Reaction R01440. No gene is listed for this step.
Step 2: Glycerone => Glycerone phosphate. Reaction R01011. No gene is listed for this step.
Step 3: Glycerone phosphate <=> D-Fructose 1,6-bisphosphate. D-Fructose 1,6-bisphosphate <=> Glycerone phosphate + D-Glyceraldehyde 3-phosphate (R01068, EC 4.1.2.13). Catalysed by fructose-bisphosphate aldolase, class II: fbaA (HME9304_02338).
Step 4: D-Fructose 1,6-bisphosphate => D-Fructose 6-phosphate. D-Fructose 1,6-bisphosphate + H2O <=> D-Fructose 6-phosphate + Orthophosphate (R00762, EC 3.1.3.11). Catalysed by fructose-1,6-bisphosphatase I: HME9304_01892.

Further reactions
  Glycine => L-Serine. 5,10-Methylenetetrahydrofolate + Glycine + H2O <=> Tetrahydrofolate + L-Serine (R00945, EC 2.1.2.1). Catalysed by glycine hydroxymethyltransferase: glyA (HME9304_03379).
  2-Phospho-D-glycerate <=> Phosphoenolpyruvate. 2-Phospho-D-glycerate <=> Phosphoenolpyruvate + H2O (R00658, EC 4.2.1.11). Catalysed by enolase 1/2/3: HME9304_00775.
  Phosphoenolpyruvate => Oxaloacetate. Orthophosphate + Oxaloacetate <=> H2O + Phosphoenolpyruvate + CO2 (R00345, EC 4.1.1.31). Catalysed by phosphoenolpyruvate carboxylase: HME9304_02441.
  Oxaloacetate => (S)-Malate. (S)-Malate + NAD+ <=> Oxaloacetate + NADH + H+ (R00342, EC 1.1.1.37). Catalysed by malate dehydrogenase: HME9304_00562.
  Acetate <=> Acetyl-CoA. ATP + Acetate + CoA <=> AMP + Diphosphate + Acetyl-CoA (R00235, EC 6.2.1.1). Catalysed by acetyl-CoA synthetase: acsS (HME9304_02902).
  (2R)-3-Sulfolactate => 3-Sulfopyruvate. (2R)-3-Sulfolactate + NAD+ <=> 3-Sulfopyruvate + NADH + H+ (R07136, EC 1.1.1.37). Catalysed by malate dehydrogenase: HME9304_00562.
  D-Fructose 6-phosphate => D-Fructose 1,6-bisphosphate. ATP + D-Fructose 6-phosphate <=> ADP + D-Fructose 1,6-bisphosphate (R00756, EC 2.7.1.11). Catalysed by 6-phosphofructokinase 1: pfkA (HME9304_02053), HME9304_02797.
  L-Serine => 5,10-Methylenetetrahydromethanopterin. L-Serine + 5,6,7,8-Tetrahydromethanopterin <=> 5,10-Methylenetetrahydromethanopterin + Glycine + H2O (R09099, EC 2.1.2.1). Catalysed by glycine hydroxymethyltransferase: glyA.
  2-Phospho-D-glycerate <=> 3-Phospho-D-glycerate (R01518, EC 5.4.2.12). Catalysed by 2,3-bisphosphoglycerate-independent phosphoglycerate mutase: gpmI (HME9304_02370).
  Pyruvate => Phosphoenolpyruvate. ATP + Pyruvate + H2O <=> AMP + Phosphoenolpyruvate + Orthophosphate (R00199, EC 2.7.9.2). Catalysed by pyruvate, water dikinase: ppsA (HME9304_01753).
